EMBL GEMs Prochlorococcus marinus subsp marinus str CCMP1375 CCMP1375 SS120: Fatty Acid Metabolism
Organism: Prochlorococcus marinus subsp marinus str CCMP1375 CCMP1375 SS120
3 reactions.
The model file names no subsystems; reactions are grouped by the subsystem or pathway that their identifiers have in BiGG, VMH, KEGG or MetaCyc, so a group may be only a fragment of its pathway.

reaction | equation | compartment | EC | gene rule | PMID
FAO10 | ATP + 9 CoA + 7 FAD + 8 H2O + 8 NAD+ + Octadecenoate (n-C18:1) => 9 Acetyl-CoA + AMP + 7 FADH2 + 8 H+ + 8 NADH + Diphosphate | cytosol | - | - | -
FAO3: Fatty acid oxidation (octadecanoate) | ATP + 9 CoA + 8 FAD + 8 H2O + 8 NAD+ + Octadecanoate (n-C18:0) => 9 Acetyl-CoA + AMP + 8 FADH2 + 8 H+ + 8 NADH + Diphosphate | cytosol | - | - | -
PLCD | H2O + Phosphatidyl 1D myo inositol => 1,2-Diacyl-sn-glycerol (dihexadecanoyl, n-C16:0) + H+ + 1D-myo-Inositol 1-phosphate | cytosol | - | - | -